S-adenosylmethioninamine biosynthesis in Ferruginivarius sediminum

Class: Amine and polyamine biosynthesis. Proteins placed by automatic annotation (unreviewed entries).

Sub-pathway: S-adenosylmethioninamine from S-adenosyl-L-methionine
Step 1 of 1: adenosylmethionine decarboxylase (EC 4.1.1.50). Genes: speD (DRB17_11030, A0A369TA40), speD (DRB17_04045, A0A369TF05)
  S-adenosyl-L-methionine + H(+) = S-adenosyl 3-(methylsulfanyl)propylamine + CO2 [RHEA:15981]
